A KEGG organism pathway
Organism: Tunturiibacter gelidiferens (Prokaryotes > Bacteria > Acidobacteriota > Tunturiibacter)
The steps and any description are KEGG's general ones. This genome's genes are matched to them by orthology.
Only part of this genome's gene assignments is listed here.

## Reaction sequence 1 (genes listed for only part of it)
(1) Cob(II)yrinate a,c diamide => Adenosyl cobyrinate a,c diamide. Reaction R12184.
(2) Adenosyl cobyrinate a,c diamide => Adenosyl cobyrinate hexaamide. Reaction R05225.
(3) Adenosyl cobyrinate hexaamide => Adenosyl cobinamide. ATP + Adenosyl cobyrinate hexaamide + (R)-1-Aminopropan-2-ol <=> ADP + Orthophosphate + Adenosyl cobinamide (R07302, EC 6.3.1.10). Catalysed by adenosylcobinamide-phosphate synthase: cbiB (RBB81_07525).
(4) Adenosyl cobinamide => Adenosyl cobinamide phosphate. Adenosyl cobinamide + ATP <=> Adenosyl cobinamide phosphate + ADP (R05221, EC 2.7.1.156). Catalysed by adenosylcobinamide kinase / adenosylcobinamide-phosphate guanylyltransferase: cobU (RBB81_07570). Alternatively: Adenosyl cobinamide + GTP <=> Adenosyl cobinamide phosphate + GDP (R06558, EC 2.7.1.156). Catalysed by adenosylcobinamide kinase / adenosylcobinamide-phosphate guanylyltransferase: cobU.
  Alternative to steps 3-4: Adenosyl cobyrinate hexaamide => Adenosyl cobinamide phosphate. Adenosyl cobyrinate hexaamide + D-1-Aminopropan-2-ol O-phosphate + ATP <=> Adenosyl cobinamide phosphate + ADP + Orthophosphate (R06529, EC 6.3.1.10). Catalysed by adenosylcobinamide-phosphate synthase: cbiB.
(5) Adenosyl cobinamide phosphate => Adenosine-GDP-cobinamide. Adenosyl cobinamide phosphate + GTP <=> Adenosine-GDP-cobinamide + Diphosphate (R05222, EC 2.7.7.62). Catalysed by adenosylcobinamide kinase / adenosylcobinamide-phosphate guanylyltransferase: cobU.
(6) New starting compound: Dimethylbenzimidazole => N1-(5-Phospho-alpha-D-ribosyl)-5,6-dimethylbenzimidazole. Nicotinate D-ribonucleotide + Dimethylbenzimidazole <=> Nicotinate + N1-(5-Phospho-alpha-D-ribosyl)-5,6-dimethylbenzimidazole + H+ (R04148, EC 2.4.2.21). Catalysed by nicotinate-nucleotide--dimethylbenzimidazole phosphoribosyltransferase: cobT (RBB81_07560).
(7) N1-(5-Phospho-alpha-D-ribosyl)-5,6-dimethylbenzimidazole => alpha-Ribazole. Reaction R04594.
(8) Adenosine-GDP-cobinamide + alpha-Ribazole => Cobamide coenzyme. Cobamide coenzyme + GMP <=> Adenosine-GDP-cobinamide + alpha-Ribazole (R05223, EC 2.7.8.26). Catalysed by adenosylcobinamide-GDP ribazoletransferase: cobS (RBB81_07555).

## Reaction sequence 2 (genes listed for only part of it)
(1) L-Glutamate => L-Glutamyl-tRNA(Glu). tRNA(Glu) + L-Glutamate + ATP <=> L-Glutamyl-tRNA(Glu) + Diphosphate + AMP (R05578, EC 6.1.1.17). Catalysed by glutamyl-tRNA synthetase: gltX (RBB81_18320).
(2) L-Glutamyl-tRNA(Glu) => (S)-4-Amino-5-oxopentanoate. L-Glutamyl-tRNA(Glu) + NADPH + H+ <=> (S)-4-Amino-5-oxopentanoate + tRNA(Glu) + NADP+ (R04109, EC 1.2.1.70). Catalysed by glutamyl-tRNA reductase: hemA (RBB81_16890).
(3) (S)-4-Amino-5-oxopentanoate => 5-Aminolevulinate. 5-Aminolevulinate <=> (S)-4-Amino-5-oxopentanoate (R02272, EC 5.4.3.8). Catalysed by glutamate-1-semialdehyde 2,1-aminomutase: hemL (RBB81_06895).
(4) 5-Aminolevulinate => Porphobilinogen. 2 5-Aminolevulinate <=> Porphobilinogen + 2 H2O (R00036, EC 4.2.1.24). Catalysed by porphobilinogen synthase: hemB (RBB81_04905).
(5) Porphobilinogen => Hydroxymethylbilane. 4 Porphobilinogen + H2O <=> Hydroxymethylbilane + 4 Ammonia (R00084, EC 2.5.1.61). Catalysed by hydroxymethylbilane synthase: hemC (RBB81_16810).
(6) Hydroxymethylbilane => Uroporphyrinogen III. Reaction R03165.
(7) Uroporphyrinogen III => Coproporphyrinogen III. Uroporphyrinogen III <=> Coproporphyrinogen III + 4 CO2 (R03197, EC 4.1.1.37). Catalysed by uroporphyrinogen decarboxylase: hemE (RBB81_07585).
(8) Coproporphyrinogen III => Protoporphyrinogen IX. Reaction R03220 or R06895.
(9) Protoporphyrinogen IX => Protoporphyrin. Protoporphyrinogen IX + 3 Oxygen <=> Protoporphyrin + 3 Hydrogen peroxide (R03222, EC 1.3.3.4). Catalysed by protoporphyrinogen/coproporphyrinogen III oxidase: hemG (RBB81_07575).
(10) Protoporphyrin => Heme. Protoporphyrin + Fe2+ <=> Heme + 2 H+ (R00310, EC 4.98.1.1). Catalysed by protoporphyrin/coproporphyrin ferrochelatase: hemH (RBB81_07580).

## Reaction sequence 3 (genes listed for only part of it)
(1) L-Glutamyl-tRNA(Glu) => (S)-4-Amino-5-oxopentanoate. Reaction R04109 (hemA), as in step 2 of reaction sequence 2.
(2) (S)-4-Amino-5-oxopentanoate => 5-Aminolevulinate. Reaction R02272 (hemL), as in step 3 of reaction sequence 2.
(3) 5-Aminolevulinate => Porphobilinogen. Reaction R00036 (hemB), as in step 4 of reaction sequence 2.
(4) Porphobilinogen => Hydroxymethylbilane. Reaction R00084 (hemC), as in step 5 of reaction sequence 2.
(5) Hydroxymethylbilane => Uroporphyrinogen III. Reaction R03165.
(6) Uroporphyrinogen III => Precorrin 2. 2 S-Adenosyl-L-methionine + Uroporphyrinogen III <=> 2 S-Adenosyl-L-homocysteine + Precorrin 2 (R03194, EC 2.1.1.107). Catalysed by uroporphyrin-III C-methyltransferase / precorrin-2 dehydrogenase / sirohydrochlorin ferrochelatase: cobA (RBB81_14535).
(7) Precorrin 2 => Sirohydrochlorin. Precorrin 2 + NAD+ <=> Sirohydrochlorin + NADH + H+ (R03947, EC 1.3.1.76). Catalysed by uroporphyrin-III C-methyltransferase / precorrin-2 dehydrogenase / sirohydrochlorin ferrochelatase: cobA.
(8) Sirohydrochlorin => Siroheme. Siroheme + 2 H+ <=> Fe2+ + Sirohydrochlorin (R02864, EC 4.99.1.4). Catalysed by uroporphyrin-III C-methyltransferase / precorrin-2 dehydrogenase / sirohydrochlorin ferrochelatase: cobA.

## Reaction sequence 4 (genes listed for only part of it)
(1) L-Glutamyl-tRNA(Glu) => (S)-4-Amino-5-oxopentanoate. Reaction R04109 (hemA), as in step 2 of reaction sequence 2.
(2) (S)-4-Amino-5-oxopentanoate => 5-Aminolevulinate. Reaction R02272 (hemL), as in step 3 of reaction sequence 2.
(3) 5-Aminolevulinate => Porphobilinogen. Reaction R00036 (hemB), as in step 4 of reaction sequence 2.
(4) Porphobilinogen => Hydroxymethylbilane. Reaction R00084 (hemC), as in step 5 of reaction sequence 2.
(5) Hydroxymethylbilane => Uroporphyrinogen III. Reaction R03165.
(6) Uroporphyrinogen III => Coproporphyrinogen III. Reaction R03197 (hemE), as in step 7 of reaction sequence 2.
(7) Coproporphyrinogen III => Coproporphyrin III. Coproporphyrinogen III + 3 Oxygen <=> Coproporphyrin III + 3 Hydrogen peroxide (R04178, EC 1.3.3.15). Catalysed by protoporphyrinogen/coproporphyrinogen III oxidase: hemG.
(8) Coproporphyrin III => Fe-coproporphyrin III. Fe-coproporphyrin III + 2 H+ <=> Coproporphyrin III + Fe2+ (R11329, EC 4.99.1.9). Catalysed by protoporphyrin/coproporphyrin ferrochelatase: hemH.
(9) Fe-coproporphyrin III => Heme. Reaction R11522.

## Further reactions
  Cobalt-precorrin 4 => Cobalt-precorrin 5A. Cobalt-precorrin 4 + S-Adenosyl-L-methionine <=> Cobalt-precorrin 5A + S-Adenosyl-L-homocysteine (R05810, EC 2.1.1.271). Catalysed by precorrin-4/cobalt-precorrin-4 C11-methyltransferase: cobM (RBB81_17500).
  Cobalt-dihydro-precorrin 6 => Cobalt-precorrin 7. Cobalt-dihydro-precorrin 6 + S-Adenosyl-L-methionine <=> Cobalt-precorrin 7 + S-Adenosyl-L-homocysteine + CO2 (R07774, EC 2.1.1.196). Catalysed by precorrin-6B C5,15-methyltransferase / cobalt-precorrin-6B C5,C15-methyltransferase: cbiE (RBB81_17505).
  Cobalt-precorrin 7 => Cobalt-precorrin 8. Cobalt-precorrin 7 + S-Adenosyl-L-methionine <=> Cobalt-precorrin 8 + S-Adenosyl-L-homocysteine (R07775, EC 2.1.1.289). Catalysed by precorrin-6B C5,15-methyltransferase / cobalt-precorrin-6B C5,C15-methyltransferase: cbiE.
  Precorrin 4 => Precorrin 5. S-Adenosyl-L-methionine + Precorrin 4 <=> S-Adenosyl-L-homocysteine + Precorrin 5 (R05181, EC 2.1.1.133). Catalysed by precorrin-4/cobalt-precorrin-4 C11-methyltransferase: cobM.
  Precorrin 5 => Precorrin 6X. Precorrin 6X + Acetate + S-Adenosyl-L-homocysteine <=> Precorrin 5 + S-Adenosyl-L-methionine + H2O (R05219, EC 2.1.1.152). Catalysed by precorrin-6A synthase: cobF (RBB81_17490).
  Precorrin 6Y => Precorrin 8X. 2 S-Adenosyl-L-methionine + Precorrin 6Y <=> 2 S-Adenosyl-L-homocysteine + Precorrin 8X + CO2 (R05149, EC 2.1.1.132). Catalysed by precorrin-6B C5,15-methyltransferase / cobalt-precorrin-6B C5,C15-methyltransferase: cbiE.
  Hydrogenobyrinate a,c diamide => Cob(II)yrinate a,c diamide. Hydrogenobyrinate a,c diamide + Cobalt ion + ATP + H2O <=> Cob(II)yrinate a,c diamide + Orthophosphate + ADP + H+ (R05227, EC 6.6.1.2). Catalysed by cobaltochelatase CobN: cobN (RBB81_23175).
  Uroporphyrinogen I => Coproporphyrinogen I. Uroporphyrinogen I <=> Coproporphyrinogen I + 4 CO2 (R04972, EC 4.1.1.37). Catalysed by uroporphyrinogen decarboxylase: hemE.
  Protoporphyrin => Magnesium protoporphyrin. ATP + Protoporphyrin + Magnesium cation + H2O <=> ADP + Orthophosphate + Magnesium protoporphyrin + 2 H+ (R03877, EC 6.6.1.1). Catalysed by magnesium chelatase subunit D: RBB81_23170.
  Heme => Heme O. Heme + H2O + trans,trans-Farnesyl diphosphate <=> Heme O + Diphosphate (R07411, EC 2.5.1.141). Catalysed by heme o synthase: cyoE (RBB81_11920).
  Heme => Biliverdin-IX-delta + Fe2+. Heme + 3 Reduced acceptor + 3 Oxygen <=> Biliverdin-IX-delta + CO + Fe2+ + 3 Acceptor + 3 H2O (R11816, EC 1.14.99.58). Catalysed by heme oxygenase (biliverdin-IX-beta and delta-forming): RBB81_20180.
  Heme => Biliverdin-IX-beta + Fe2+. Heme + 3 Reduced acceptor + 3 Oxygen <=> Biliverdin-IX-beta + CO + Fe2+ + 3 Acceptor + 3 H2O (R11817, EC 1.14.99.58). Catalysed by heme oxygenase (biliverdin-IX-beta and delta-forming): RBB81_20180.

Name of this pathway: Porphyrin metabolism - Tunturiibacter gelidiferens
KEGG pathway tgi00860
Class: Metabolism > Metabolism of cofactors and vitamins

## Modules complete in this genome
  Cobalamin biosynthesis, cobyrinate a,c-diamide => cobalamin (M00122)
